# Biosynthesis of various plant secondary metabolites - Roseovarius indicus
KEGG pathway rid00999
Organism: Roseovarius indicus (Prokaryotes > Bacteria > Alphaproteobacteria > Roseovarius)
The steps and any description are KEGG's general ones. This genome's genes are matched to them by orthology.
Class: Metabolism > Biosynthesis of other secondary metabolites

[Reactions]
  L-Methionine => S-Adenosyl-L-methionine. Orthophosphate + Diphosphate + S-Adenosyl-L-methionine <=> ATP + L-Methionine + H2O (R00177, EC 2.5.1.6). Catalysed by S-adenosylmethionine synthetase: metK_1 (RIdsm_00797), metK_2 (RIdsm_01692).
  3-Dehydroshikimate => 3,5-Dehydroshikimate. 3-Dehydroshikimate + NADP+ <=> 3,5-Dehydroshikimate + NADPH + H+ (R12885, EC 1.1.1.25). Catalysed by shikimate dehydrogenase: aroE_2 (RIdsm_05240).
